Tetrahydrofolate interconversion in Antarctobacter albus

Class: One-carbon metabolism. Proteins placed by automatic annotation (unreviewed entries).

Member: glycine hydroxymethyltransferase (EC 2.1.2.1); D-alanine 2-hydroxymethyltransferase (EC 2.1.2.7). Genes: glyA1 (OA50_02604, A0A0B3SRI2)
  (6R)-5,10-methylene-5,6,7,8-tetrahydrofolate + glycine + H2O = (6S)-5,6,7,8-tetrahydrofolate + L-serine [RHEA:15481]
  (6R)-5,10-methylene-5,6,7,8-tetrahydrofolate + D-alanine + H2O = 2-methylserine + (6S)-5,6,7,8-tetrahydrofolate [RHEA:10064]
Member: methylenetetrahydrofolate reductase (NADH) (EC 1.5.1.54); methylenetetrahydrofolate reductase [NAD(P)H] (EC 1.5.1.20). Genes: OA50_05738 (A0A0B3RZN0), metF (OA50_03531, A0A0B3SN00)
  (6S)-5-methyl-5,6,7,8-tetrahydrofolate + NAD(+) = (6R)-5,10-methylene-5,6,7,8-tetrahydrofolate + NADH + H(+) [RHEA:19821]
Member: formate--tetrahydrofolate ligase (EC 6.3.4.3). Genes: fhs (OA50_02620, A0A0B3RWW2), fhs_2 (OA50_00430, A0A0B3S8W5)
  (6S)-5,6,7,8-tetrahydrofolate + formate + ATP = (6R)-10-formyltetrahydrofolate + ADP + phosphate [RHEA:20221]
Member: methenyltetrahydrofolate cyclohydrolase (EC 3.5.4.9); methylenetetrahydrofolate dehydrogenase (NADP(+)) (EC 1.5.1.5). Genes: folD (OA50_02617, A0A0B3RYB0), folD3 (OA50_02616, A0A0B3S8S3)
  (6R)-5,10-methenyltetrahydrofolate + H2O = (6R)-10-formyltetrahydrofolate + H(+) [RHEA:23700]
  (6R)-5,10-methylene-5,6,7,8-tetrahydrofolate + NADP(+) = (6R)-5,10-methenyltetrahydrofolate + NADPH [RHEA:22812]
